# Protein biosynthesis > ribosome biogenesis > small ribosomal subunit (SSU) > SSU processome > pre-40S ribosomal subunit nuclear assembly > assembly factor (UTP7)

Organism: Miscanthus sinensis
Source: MapMan bin assignment (PLAZA 5.0)

Genes assigned to this bin (6):
- Misin03G312300
- Misin04G334500
- Misin07G357000
- Misin08G144200
- Misin18G277000
- Misin19G258200

Identifier: 17.1.3.2.1.10
Parent bin: Protein biosynthesis > ribosome biogenesis > small ribosomal subunit (SSU) > SSU processome > pre-40S ribosomal subunit nuclear assembly
